MapMan bin: Protein homeostasis > protein quality control > Hsp90 chaperone system
Species: Musa acuminata
Database: MapMan bin assignment (PLAZA 5.0)
Identifier: 19.1.6
Parent bin: Protein homeostasis > protein quality control
Child terms with annotated genes: Protein homeostasis > protein quality control > Hsp90 chaperone system > chaperone (Hsp90) (11); Protein homeostasis > protein quality control > Hsp90 chaperone system > Hsp90-co-chaperone (P23) (6); Protein homeostasis > protein quality control > Hsp90 chaperone system > Hsp90-co-chaperone (SGT1) (3)

Protein homeostasis > protein quality control > Hsp90 chaperone system > chaperone (Hsp90) (11):
Ma09_g23200, Ma10_g26850, Ma10_g06370, Ma03_g29390, Ma09_g12290, Ma03_g03830, Ma03_g10690, Ma08_g15090, Ma06_g00390, Ma07_g19020, Ma01_g02910

Protein homeostasis > protein quality control > Hsp90 chaperone system > Hsp90-co-chaperone (P23) (6):
Ma02_g08310, Ma06_g31640, Ma07_g11390, Ma08_g32070, Ma10_g25760, Ma11_g11050

Protein homeostasis > protein quality control > Hsp90 chaperone system > Hsp90-co-chaperone (SGT1) (3):
Ma04_g15560, Ma07_g10630, Ma07_g14210
